Flagellar assembly - Herpetosiphon aurantiacus
KEGG pathway hau02040
Organism: Herpetosiphon aurantiacus (Prokaryotes > Bacteria > Chloroflexota > Herpetosiphon)
Projected from a reference pathway through KEGG orthologs, so not all of it need apply to this organism.
Class: Cellular Processes > Cell motility

## Genes
  Haur_0015: RNA polymerase, sigma 70 subunit, RpoD family [K03086]
  Haur_0367: RNA polymerase, sigma 70 subunit, RpoD family [K03086]
  Haur_1278: RNA polymerase, sigma 32 subunit, RpoH [K03086]
  Haur_2548: RNA polymerase, sigma 70 subunit, RpoD family [K03086]
  Haur_4672: RNA polymerase, sigma 70 subunit, RpoD family [K03086]
  Haur_0125: RNA polymerase, sigma 54 subunit, RpoN [K03092]
